EMBL GEMs Rhodococcus marinonascens NBRC 14363: Pyruvate metabolism
Organism: Rhodococcus marinonascens NBRC 14363
13 reactions and 15 genes.
The model file names no subsystems; reactions are grouped by the subsystem or pathway that their identifiers have in BiGG, VMH, KEGG or MetaCyc, so a group may be only a fragment of its pathway.

- Acetate + ATP <=> Acetyl phosphate + ADP in the cytosol. Acetate kinase (EC 2.7.2.15), encoded by WP_072690972.1.
- Acetyl-CoA + Phosphate <=> Acetyl phosphate + CoA in the cytosol. Phosphotransacetylase (EC 2.3.1.8), encoded by WP_072690971.1.
- Acetate + ATP + CoA => Acetyl-CoA + AMP + Diphosphate in the cytosol. Acetyl-CoA synthetase (EC 6.2.1.1), encoded by WP_072686996.1 or WP_072687377.1 or WP_072690167.1.
- Acetaldehyde + CoA + NAD+ <=> Acetyl-CoA + H+ + NADH in the cytosol. Acetaldehyde dehydrogenase (acetylating) (EC 1.2.1.10), encoded by WP_072686909.1.
- Acetol + H+ + NADPH => (S)-Propane-1,2-diol + NADP+ in the cytosol. Aldose reductase (acetol), no gene assigned.
- FAD + L-Malate => FADH2 + Oxaloacetate in the cytosol. (S)-Malate:(acceptor) oxidoreductase (EC 1.1.5.4), encoded by WP_072687594.1.
- H+ + Oxaloacetate => CO2 + Pyruvate in the cytosol. Oxaloacetate decarboxylase (EC 4.1.1.3), encoded by WP_072690523.1.
- CoA + H+ + Pyruvate + Flavodoxin (oxidized) - obsolete => Acetyl-CoA + CO2 + Flavodoxin (reduced) - obsolete in the cytosol. Pyruvate flavodoxin oxidoreductase (EC 1.2.7.-, 1.2.7.1), encoded by WP_072687165.1 and WP_072688738.1.
- H+ + Pyruvate => Acetaldehyde + CO2 in the cytosol. Pyruvate decarboxylase (EC 4.1.1.1), encoded by WP_072687621.1.
- Acetaldehyde + H+ + NADH => Ethanol + NAD+ in the cytosol. Alcohol dehydrogenase  reverse rxn  acetaldehyde   ethanol (EC 1.1.1.71), encoded by WP_084721874.1.
- Ethanol + NAD+ <=> Acetaldehyde + H+ + NADH in the cytosol. Alcohol dehydrogenase (ethanol) (EC 1.1.1.71), encoded by WP_072688419.1 or WP_072690770.1 or WP_084721874.1.
- Reduced glutathione + D-Lactaldehyde + NAD+ <=> H+ + (R)-S-Lactoylglutathione + NADH in the cytosol. D-Lactaldehyde NAD+ oxidoreductase (glutathione-formylating), encoded by WP_072688419.1 or WP_072690770.1.
- L-Lactate + 2 Ferricytochrome c => Pyruvate + 2 Ferrocytochrome c C42H53FeN8O6S2 in the cytosol. L LACD, encoded by WP_072687400.1.

Genes: WP_072686909.1, WP_072690972.1, WP_072686996.1, WP_072687377.1, WP_072690167.1, WP_084721874.1, WP_072688419.1, WP_072690770.1, WP_072687594.1, WP_072687400.1, WP_072690523.1, WP_072687165.1, WP_072688738.1, WP_072690971.1, WP_072687621.1